MapMan bin: Multi-process regulation > phosphatidylinositol and inositol phosphate system > biosynthesis > phosphatidylinositol kinase activities > phosphatidylinositol 4-kinase activities
Species: Ananas comosus
Database: MapMan bin assignment (PLAZA 5.0)
Identifier: 27.5.1.4.2
Parent bin: Multi-process regulation > phosphatidylinositol and inositol phosphate system > biosynthesis > phosphatidylinositol kinase activities
Child terms with annotated genes: Multi-process regulation > phosphatidylinositol and inositol phosphate system > biosynthesis > phosphatidylinositol kinase activities > phosphatidylinositol 4-kinase activities > phosphatidylinositol 4-kinase (PI4K-beta) (1); Multi-process regulation > phosphatidylinositol and inositol phosphate system > biosynthesis > phosphatidylinositol kinase activities > phosphatidylinositol 4-kinase activities > phosphatidylinositol 4-kinase (PI4K-gamma) (3)

Multi-process regulation > phosphatidylinositol and inositol phosphate system > biosynthesis > phosphatidylinositol kinase activities > phosphatidylinositol 4-kinase activities > phosphatidylinositol 4-kinase (PI4K-beta) (1):
- LOC109722676 (phosphatidylinositol 4-kinase beta 1-like)

Multi-process regulation > phosphatidylinositol and inositol phosphate system > biosynthesis > phosphatidylinositol kinase activities > phosphatidylinositol 4-kinase activities > phosphatidylinositol 4-kinase (PI4K-gamma) (3):
- LOC109709297 (phosphatidylinositol 4-kinase gamma 4-like)
- LOC109716112 (phosphatidylinositol 4-kinase gamma 4-like)
- LOC109728898 (phosphatidylinositol 4-kinase gamma 5-like)
